tRNA modification in Spartinivicinus ruber S2-4-1H

Genome GCF_011009015.1 (Gammaproteobacteria); 44 of 67 orthologous groups present.

- DusA, tRNA-dihydrouridine synthase (COG0042; EC 1.3.1.91): G4Y78_RS03790 (WP_163831768.1, 329 aa), G4Y78_RS12015 (WP_163833251.1, 332 aa)
- MiaA, tRNA A37 N6-isopentenylltransferase MiaA (COG0324; EC 2.5.1.75): G4Y78_RS03685 (WP_163836378.1, 303 aa)
- MiaB, tRNA A37 methylthiotransferase MiaB (COG0621; EC 2.8.4.3): G4Y78_RS10985 (WP_163833062.1, 440 aa), G4Y78_RS24185 (WP_163835445.1, 452 aa)
- MiaE, tRNA isopentenyl-2-thiomethyl-A37 hydroxylase MiaE (COG4445): G4Y78_RS04765 (WP_163831943.1, 190 aa), G4Y78_RS18705 (WP_163834467.1, 205 aa)
- TsaB, tRNA A37 threonylcarbamoyladenosine modification protein TsaB (COG1214): G4Y78_RS21960 (WP_163835033.1, 225 aa)
- TsaC, tRNA A37 threonylcarbamoyladenosine synthetase subunit TsaC/SUA5/YrdC (COG0009; EC 2.7.7.87): G4Y78_RS00295 (WP_163830701.1, 184 aa), G4Y78_RS10730 (WP_163833015.1, 211 aa)
- TsaD, tRNA A37 threonylcarbamoyltransferase TsaD (COG0533; EC 2.3.1.234): G4Y78_RS07165 (WP_163832385.1, 343 aa)
- TsaE, tRNA A37 threonylcarbamoyladenosine biosynthesis protein TsaE (COG0802): G4Y78_RS03670 (WP_163831745.1, 155 aa)
- TcdA, tRNA A37 threonylcarbamoyladenosine dehydratase (COG1179): G4Y78_RS00705 (WP_163836344.1, 260 aa), G4Y78_RS19535 (WP_163834614.1, 292 aa)
- Bud32, tRNA A37 threonylcarbamoyltransferase component Bud32 (COG3642): G4Y78_RS23295 (WP_163835283.1, 270 aa), G4Y78_RS24550 (WP_222937580.1, 222 aa), G4Y78_RS24625 (WP_163835525.1, 484 aa), G4Y78_RS24630 (WP_163835526.1, 264 aa), G4Y78_RS24635 (WP_163835527.1, 267 aa), G4Y78_RS26160 (WP_163835908.1, 301 aa)
- TrmB, tRNA G46 N7-methylase TrmB (COG0220; EC 2.1.1.33): G4Y78_RS16555 (WP_163834078.1, 537 aa), G4Y78_RS26875 (WP_163836037.1, 233 aa)
- TrmD, tRNA G37 N-methylase TrmD (COG0336; EC 2.1.1.228): G4Y78_RS22205 (WP_163835081.1, 250 aa)
- MnmA, tRNA U34 2-thiouridine synthase MnmA/TrmU, contains the PP-loop ATPase domain (COG0482; EC 2.8.1.13): G4Y78_RS11755 (WP_163833206.1, 365 aa)
- MnmC, tRNA U34 5-methylaminomethyl-2-thiouridine-forming methyltransferase MnmC (COG4121; EC 2.1.1.61): G4Y78_RS11630 (WP_163833181.1, 706 aa)
- MnmE, tRNA U34 5-carboxymethylaminomethyl modifying GTPase MnmE/TrmE (COG0486): G4Y78_RS28590 (WP_163836333.1, 459 aa)
- MnmG, tRNA U34 5-carboxymethylaminomethyl modifying enzyme MnmG/GidA (COG0445): G4Y78_RS28505 (WP_163836317.1, 634 aa)
- PcnB, tRNA nucleotidyltransferase/poly(A) polymerase (COG0617; EC 2.7.7.72): G4Y78_RS07180 (WP_163832388.1, 385 aa), G4Y78_RS25810 (WP_163835830.1, 461 aa)
- QueA, S-adenosylmethionine:tRNA-ribosyltransferase-isomerase (queuine synthetase) (COG0809; EC 2.4.99.17): G4Y78_RS22430 (WP_163835125.1, 343 aa)
- QueC, 7-cyano-7-deazaguanine synthase (queuosine biosynthesis) (COG0603; EC 6.3.4.20): G4Y78_RS10540 (WP_163832987.1, 245 aa)
- QueD, 6-pyruvoyl-tetrahydropterin synthase (COG0720; EC 4.1.2.50): G4Y78_RS08585 (WP_163832628.1, 283 aa)
- QueE, 7-carboxy-7-deazaguanine synthase NrdG/QueE (COG0602; EC:4.3.99.3): G4Y78_RS10535 (WP_163832986.1, 216 aa)
- QueFC, NADPH-dependent 7-cyano-7-deazaguanine reductase QueF, C-terminal domain (COG0780; EC 1.7.1.13): G4Y78_RS14030 (WP_163833612.1, 275 aa), G4Y78_RS28665 (WP_163836651.1, 133 aa)
- QueG, Epoxyqueuosine reductase QueG (queuosine biosynthesis) (COG1600; EC 1.17.99.6): G4Y78_RS03660 (WP_163831743.1, 359 aa)
- SpoU, tRNA G18 (ribose-2'-O)-methylase SpoU (COG0566; EC 2.1.1.34): G4Y78_RS03730 (WP_163831756.1, 253 aa), G4Y78_RS08635 (WP_163832638.1, 166 aa), G4Y78_RS23625 (WP_163835344.1, 229 aa)
- TadA, tRNA(Arg) A34 adenosine deaminase TadA (COG0590; EC 3.5.4.33): G4Y78_RS05565 (WP_163832091.1, 145 aa), G4Y78_RS22265 (WP_163835093.1, 168 aa)
- RluF, tRNA(Tyr)-35 pseudouridylate synthase RluF (COG1187): G4Y78_RS10745 (WP_163833017.1, 296 aa), G4Y78_RS23250 (WP_268935106.1, 182 aa)
- Tgt, Queuine/archaeosine tRNA-ribosyltransferase (COG0343; EC 2.4.2.29): G4Y78_RS22425 (WP_163835124.1, 377 aa)
- TilS, tRNA(Ile)-lysidine synthase TilS/MesJ or tRNA-C32 2-thiocytidine synthase TtcA (COG0037; EC 6.3.4.19;EC 2.8.1.-): G4Y78_RS16895 (WP_163834137.1, 303 aa), G4Y78_RS21735 (WP_163834992.1, 458 aa)
- TmcA, tRNA(Met) C34 N-acetyltransferase TmcA (COG1444; EC 2.3.1.193): G4Y78_RS16630 (WP_163834092.1, 724 aa)
- Trm4, tRNA-C34 or C48 C5-methylase Trm4/Trm9 (COG0144; EC:2.1.1.229;EC 2.1.1.-): G4Y78_RS00265 (WP_163830696.1, 435 aa), G4Y78_RS01065 (WP_163830854.1, 329 aa)
- Trm7, tRNA-C32/G34 (ribose-2'-O)-methylase Trm7 (COG0293; EC 2.1.1.205): G4Y78_RS06935 (WP_163832341.1, 206 aa)
- TrmA, tRNA/tmRNA/rRNA uracil-C5-methylase, TrmA/RlmC/RlmD family (COG2265; EC 2.1.1.35;EC 2.1.1.189;EC 2.1.1.190): G4Y78_RS22635 (WP_163835160.1, 361 aa)
- TrmJ, tRNA-C32,U32 (ribose-2'-O)-methylase TrmJ or a related methyltransferase (COG0565; EC 2.1.1.200): G4Y78_RS09725 (WP_163832831.1, 245 aa), G4Y78_RS21055 (WP_163834870.1, 238 aa), G4Y78_RS22400 (WP_163835119.1, 252 aa)
- CmoB, tRNA-U34 carboxymethyltransferase CmoB (COG0500; EC 2.5.1.-): G4Y78_RS24455 (WP_163835494.1, 222 aa)
- CmoM, tRNA-U34 5-carboxymethoxyuridine methylase CmoM (COG2227; EC:2.1.1.-): G4Y78_RS02240 (WP_163831245.1, 466 aa), G4Y78_RS02735 (WP_163831430.1, 230 aa), G4Y78_RS10765 (WP_163833020.1, 237 aa), G4Y78_RS14090 (WP_163833623.1, 199 aa), G4Y78_RS16560 (WP_163834079.1, 661 aa), G4Y78_RS24555 (WP_163835513.1, 314 aa), G4Y78_RS26860 (WP_163836035.1, 258 aa)
- TapT, tRNA-U47 aminocarboxypropyltransferase TapT (COG1187; EC:2.5.1.25): G4Y78_RS10745 (WP_163833017.1, 296 aa), G4Y78_RS23250 (WP_268935106.1, 182 aa)
- TrmL, tRNA(Leu) C34 or U34 (ribose-2'-O)-methylase TrmL, contains SPOUT domain (COG0219; EC 2.1.1.207): G4Y78_RS01635 (WP_163831035.1, 155 aa)
- TrmN6, tRNA1(Val) A37 N6-methylase TrmN6 (COG4123; EC 2.1.1.223): G4Y78_RS29410 (WP_163836788.1, 2043 aa)
- TrmO, tRNA (Thr-GGU) A37 N6-methylase (COG1720; EC 2.1.1.-): G4Y78_RS20650 (WP_230425626.1, 250 aa)
- TrmR, tRNA 5-hydroxyU34 O-methylase TrmR/YrrM (COG4122; EC 2.1.1.-): G4Y78_RS10705 (WP_163836439.1, 213 aa), G4Y78_RS19125 (WP_163834543.1, 219 aa), G4Y78_RS29175 (WP_163836744.1, 211 aa)
- Trm14, tRNA-G6 N2-methylase Trm14 (COG0116; EC 2.1.1.256): G4Y78_RS11700 (WP_163833195.1, 724 aa)
- TruA, tRNA-U38,U39,U40 pseudouridine synthase TruA (COG0101; EC 5.4.99.12): G4Y78_RS18810 (WP_163834488.1, 286 aa)
- TruB, tRNA-U55 pseudouridine synthase TruB (COG0130; EC 5.4.99.25): G4Y78_RS06995 (WP_163832351.1, 313 aa)
- TruD, tRNA(Glu) U13 pseudouridine synthase TruD (COG0585; EC 5.4.99.27): G4Y78_RS21700 (WP_163834985.1, 340 aa)
Not found in this genome: Pcc1 (COG2892), Trm11 (COG1041), CCA1 (COG1746), Cgi121 (COG1617), Gcd14 (COG2519), Pus10 (COG1258), SEN2 (COG1676), SelU (COG2603), Tan1 (COG1818), Thg1 (COG4021), TiaS (COG1571), TmcAL (COG1323), Trl1 (COG5324), Trm5 (COG2520), TrmFO (COG1206), Dcm (COG0270), TrmK (COG2384), TrmY (COG1901), Trm1 (COG1867), Trm10 (COG2419), Tyw1 (COG0731), Tyw3 (COG1590),  (COG2117)
